Aromatic Compound degradation in Pseudomonas balearica DSM 6083 DSM6083 SP1402
Subsystem of EMBL GEMs Pseudomonas balearica DSM 6083 DSM6083 SP1402, a genome-scale metabolic model of Pseudomonas balearica DSM 6083 DSM6083 SP1402. It holds 3 reactions and 1 gene.
The model file names no subsystems; reactions are grouped by the subsystem or pathway that their identifiers have in BiGG, VMH, KEGG or MetaCyc, so a group may be only a fragment of its pathway.

- CoA + 4 H+ + O-Succinylbenzoyl-CoA <=> Succinyl-CoA + Benzoyl-CoA in the cytosol. Benzoylsuccinyl-CoA thiolase, no gene assigned.
- 4 H+ + Succinyl-CoA + Benzoate <=> Succinate + Benzoyl-CoA in the cytosol. Succinyl:benzoate CoA transferase, no gene assigned.
- H2O + NAD+ + 4-Hydroxybenzaldehyde => 4-Hydroxybenzoate + 2 H+ + NADH in the cytosol. VNDH 2 (EC 1.2.1.64), encoded by CL52_RS14385 [WP_014819635_1].